One subsystem of Lelliottia_amnigena_S16_bc16__testmultiplegenomes_RAST_fbamodel_SEED_model (TheMEMOLab/SalmonMicrobialGenomeAtlas_SMGA), a genome-scale metabolic model of Lelliottia amnigena: 205 reactions and 397 genes (part 3 of 3).
The model file names no subsystems; reactions are grouped by the subsystem or pathway that their identifiers have in BiGG, VMH, KEGG or MetaCyc, so a group may be only a fragment of its pathway.

- H2O [cytosol_0] + ATP [cytosol_0] + D-Ribose [extracellular_0] → ADP [cytosol_0] + Phosphate [cytosol_0] + H+ [cytosol_0] + D-Ribose [cytosol_0]. monosaccharide transporting ATPase (EC 3.6.3.17), encoded by Lelliottia_amnigena_S16_bc16__testmultiplegenomes.RAST.CDS.2436 or Lelliottia_amnigena_S16_bc16__testmultiplegenomes.RAST.CDS.2437 or Lelliottia_amnigena_S16_bc16__testmultiplegenomes.RAST.CDS.2434 or Lelliottia_amnigena_S16_bc16__testmultiplegenomes.RAST.CDS.2435.
- H+ [extracellular_0] + HYXN [extracellular_0] ⇌ H+ [cytosol_0] + HYXN [cytosol_0]. Hypoxanthine ion-coupled transport, encoded by Lelliottia_amnigena_S16_bc16__testmultiplegenomes.RAST.CDS.2083.
- H2O [cytosol_0] + ATP [cytosol_0] + Sulfoacetate [extracellular_0] → ADP [cytosol_0] + Phosphate [cytosol_0] + H+ [cytosol_0] + Sulfoacetate [cytosol_0]. sulfoacetate transport via ABC system, encoded by Lelliottia_amnigena_S16_bc16__testmultiplegenomes.RAST.CDS.839 or Lelliottia_amnigena_S16_bc16__testmultiplegenomes.RAST.CDS.841 or Lelliottia_amnigena_S16_bc16__testmultiplegenomes.RAST.CDS.842.
- H2O [cytosol_0] + ATP [cytosol_0] + H2S2O3 [extracellular_0] → ADP [cytosol_0] + Phosphate [cytosol_0] + H+ [cytosol_0] + H2S2O3 [cytosol_0]. thiosulfate transport via ABC system (EC 3.6.3.25, 7.3.2.d), encoded by Lelliottia_amnigena_S16_bc16__testmultiplegenomes.RAST.CDS.3805 or Lelliottia_amnigena_S16_bc16__testmultiplegenomes.RAST.CDS.3801.
- H2O [cytosol_0] + ATP [cytosol_0] + Maltohexaose [extracellular_0] → ADP [cytosol_0] + Phosphate [cytosol_0] + H+ [cytosol_0] + Maltohexaose [cytosol_0]. maltohexaose transport via ABC system (periplasm), encoded by Lelliottia_amnigena_S16_bc16__testmultiplegenomes.RAST.CDS.2112 or (Lelliottia_amnigena_S16_bc16__testmultiplegenomes.RAST.CDS.2113 or Lelliottia_amnigena_S16_bc16__testmultiplegenomes.RAST.CDS.2114).
- H+ [extracellular_0] + L-Tyrosine [extracellular_0] ⇌ H+ [cytosol_0] + L-Tyrosine [cytosol_0]. TYRt6 (EC 2.A.3.1.-), encoded by Lelliottia_amnigena_S16_bc16__testmultiplegenomes.RAST.CDS.1654 or (Lelliottia_amnigena_S16_bc16__testmultiplegenomes.RAST.CDS.4381 or Lelliottia_amnigena_S16_bc16__testmultiplegenomes.RAST.CDS.4382).
- H+ [extracellular_0] + K+ [cytosol_0] → H+ [cytosol_0] + K+ [extracellular_0]. potassium transport out via proton antiport (EC 2.A.37.-.-), encoded by Lelliottia_amnigena_S16_bc16__testmultiplegenomes.RAST.CDS.2834 or Lelliottia_amnigena_S16_bc16__testmultiplegenomes.RAST.CDS.1722.
- H2O [cytosol_0] + ATP [cytosol_0] + Mn2+ [extracellular_0] → ADP [cytosol_0] + Phosphate [cytosol_0] + Mn2+ [cytosol_0] + H+ [cytosol_0]. ABC type manganese permease complex (EC 3.6.3.35, 3.A.1.15.-, 7.2.2.c), encoded by (Lelliottia_amnigena_S16_bc16__testmultiplegenomes.RAST.CDS.1239 or Lelliottia_amnigena_S16_bc16__testmultiplegenomes.RAST.CDS.1240) and Lelliottia_amnigena_S16_bc16__testmultiplegenomes.RAST.CDS.1242 and Lelliottia_amnigena_S16_bc16__testmultiplegenomes.RAST.CDS.1243 and Lelliottia_amnigena_S16_bc16__testmultiplegenomes.RAST.CDS.1241.
- H2O [cytosol_0] + ATP [cytosol_0] + Vitamin B12 [extracellular_0] → ADP [cytosol_0] + Phosphate [cytosol_0] + H+ [cytosol_0] + Vitamin B12 [cytosol_0]. Vitamin ABC transport, encoded by (Lelliottia_amnigena_S16_bc16__testmultiplegenomes.RAST.CDS.1610 or Lelliottia_amnigena_S16_bc16__testmultiplegenomes.RAST.CDS.1609) or Lelliottia_amnigena_S16_bc16__testmultiplegenomes.RAST.CDS.517 or (Lelliottia_amnigena_S16_bc16__testmultiplegenomes.RAST.CDS.494 or Lelliottia_amnigena_S16_bc16__testmultiplegenomes.RAST.CDS.493).
- H2O [cytosol_0] + ATP [cytosol_0] + methanesulfonate [extracellular_0] → ADP [cytosol_0] + Phosphate [cytosol_0] + H+ [cytosol_0] + methanesulfonate [cytosol_0]. methanesulfonate transport via ABC system, encoded by Lelliottia_amnigena_S16_bc16__testmultiplegenomes.RAST.CDS.839 or Lelliottia_amnigena_S16_bc16__testmultiplegenomes.RAST.CDS.841 or Lelliottia_amnigena_S16_bc16__testmultiplegenomes.RAST.CDS.842.
- H+ [extracellular_0] + Uracil [extracellular_0] ⇌ H+ [cytosol_0] + Uracil [cytosol_0]. Uracil permease (EC 2.A.40.-.-), encoded by (Lelliottia_amnigena_S16_bc16__testmultiplegenomes.RAST.CDS.765 or Lelliottia_amnigena_S16_bc16__testmultiplegenomes.RAST.CDS.766) or Lelliottia_amnigena_S16_bc16__testmultiplegenomes.RAST.CDS.3764 or Lelliottia_amnigena_S16_bc16__testmultiplegenomes.RAST.CDS.3764.
- H2O [cytosol_0] + ATP [cytosol_0] + L-Glutamine [extracellular_0] → ADP [cytosol_0] + Phosphate [cytosol_0] + L-Glutamine [cytosol_0] + H+ [cytosol_0]. ATP phosphohydrolase polar amino acid importing (EC 3.6.3.21, 7.4.2.1), encoded by Lelliottia_amnigena_S16_bc16__testmultiplegenomes.RAST.CDS.1001 or Lelliottia_amnigena_S16_bc16__testmultiplegenomes.RAST.CDS.999 or Lelliottia_amnigena_S16_bc16__testmultiplegenomes.RAST.CDS.1000.
- L-Glutamine [extracellular_0] + H+ [extracellular_0] ⇌ L-Glutamine [cytosol_0] + H+ [cytosol_0]. L-glutamine reversible transport via proton symport, encoded by unknown gene.
- H+ [extracellular_0] + ocdca [extracellular_0] ⇌ H+ [cytosol_0] + ocdca [cytosol_0]. Octadecanoate transport via proton symport, encoded by Lelliottia_amnigena_S16_bc16__testmultiplegenomes.RAST.CDS.28 or Lelliottia_amnigena_S16_bc16__testmultiplegenomes.RAST.CDS.3850 or Lelliottia_amnigena_S16_bc16__testmultiplegenomes.RAST.CDS.3851 or Lelliottia_amnigena_S16_bc16__testmultiplegenomes.RAST.CDS.3849 or Lelliottia_amnigena_S16_bc16__testmultiplegenomes.RAST.CDS.3847.
- Methanol [extracellular_0] ⇌ Methanol [cytosol_0]. Methanol diffusion, encoded by unknown gene.
- K+ [cytosol_0] → K+ [extracellular_0]. Potassium uptake (EC 1.A.1.-.-), encoded by Lelliottia_amnigena_S16_bc16__testmultiplegenomes.RAST.CDS.1002.
- H+ [extracellular_0] + Thymine [extracellular_0] ⇌ H+ [cytosol_0] + Thymine [cytosol_0]. thymine transport in/out via proton symport, encoded by Lelliottia_amnigena_S16_bc16__testmultiplegenomes.RAST.CDS.766 or Lelliottia_amnigena_S16_bc16__testmultiplegenomes.RAST.CDS.765.
- H+ [extracellular_0] + LACT [extracellular_0] ⇌ H+ [cytosol_0] + LACT [cytosol_0]. Lactose transport via proton symport (periplasm), encoded by Lelliottia_amnigena_S16_bc16__testmultiplegenomes.RAST.CDS.2484.
- H+ [extracellular_0] + L-Rhamnose [extracellular_0] ⇌ H+ [cytosol_0] + L-Rhamnose [cytosol_0]. L-rhamnose transport via proton symport, encoded by Lelliottia_amnigena_S16_bc16__testmultiplegenomes.RAST.CDS.2497.
- H2O [cytosol_0] + ATP [cytosol_0] + Thiamin [extracellular_0] → ADP [cytosol_0] + Phosphate [cytosol_0] + H+ [cytosol_0] + Thiamin [cytosol_0]. thiamine transport via ABC system (EC 7.6.2.p), encoded by Lelliottia_amnigena_S16_bc16__testmultiplegenomes.RAST.CDS.1703 and Lelliottia_amnigena_S16_bc16__testmultiplegenomes.RAST.CDS.1702 and Lelliottia_amnigena_S16_bc16__testmultiplegenomes.RAST.CDS.1704.
- H+ [extracellular_0] + Thiamin [extracellular_0] ⇌ H+ [cytosol_0] + Thiamin [cytosol_0]. Thiamine transporter, encoded by unknown gene.
- L-Phenylalanine [extracellular_0] + H+ [extracellular_0] ⇌ L-Phenylalanine [cytosol_0] + H+ [cytosol_0]. PHEt6 (EC 2.A.3.1.-), encoded by Lelliottia_amnigena_S16_bc16__testmultiplegenomes.RAST.CDS.1654 and (Lelliottia_amnigena_S16_bc16__testmultiplegenomes.RAST.CDS.1301 or Lelliottia_amnigena_S16_bc16__testmultiplegenomes.RAST.CDS.1302).
- H+ [extracellular_0] + L-Malate [extracellular_0] ⇌ H+ [cytosol_0] + L-Malate [cytosol_0]. Maltose permease MAL31 (EC 2.A.56.-.-), encoded by Lelliottia_amnigena_S16_bc16__testmultiplegenomes.RAST.CDS.4392 or Lelliottia_amnigena_S16_bc16__testmultiplegenomes.RAST.CDS.2022.
- 2 Phosphate [cytosol_0] + L-Fucose 1-phosphate [extracellular_0] ⇌ 2 Phosphate [extracellular_0] + L-Fucose 1-phosphate [cytosol_0]. Fucose 1-phosphate transport via phosphate antiport, encoded by Lelliottia_amnigena_S16_bc16__testmultiplegenomes.RAST.CDS.2357.
- H+ [extracellular_0] + Shikimate [extracellular_0] ⇌ H+ [cytosol_0] + Shikimate [cytosol_0]. shikimate transport in via proton symport (periplasm), encoded by Lelliottia_amnigena_S16_bc16__testmultiplegenomes.RAST.CDS.4204.
- H+ [extracellular_0] + Adenine [extracellular_0] ⇌ H+ [cytosol_0] + Adenine [cytosol_0]. adenine transport in via proton symport, encoded by Lelliottia_amnigena_S16_bc16__testmultiplegenomes.RAST.CDS.2404 or (Lelliottia_amnigena_S16_bc16__testmultiplegenomes.RAST.CDS.3273 or Lelliottia_amnigena_S16_bc16__testmultiplegenomes.RAST.CDS.3272).
- H2O [cytosol_0] + ATP [cytosol_0] + L-Cystine [extracellular_0] ⇌ ADP [cytosol_0] + Phosphate [cytosol_0] + H+ [cytosol_0] + L-Cystine [cytosol_0]. L-cystine transport via ABC system (EC 3.A.1.3.-), encoded by Lelliottia_amnigena_S16_bc16__testmultiplegenomes.RAST.CDS.4361 or Lelliottia_amnigena_S16_bc16__testmultiplegenomes.RAST.CDS.4359 or (Lelliottia_amnigena_S16_bc16__testmultiplegenomes.RAST.CDS.4363 or Lelliottia_amnigena_S16_bc16__testmultiplegenomes.RAST.CDS.4362).
- H2O [cytosol_0] + ATP [cytosol_0] + GSH [extracellular_0] → ADP [cytosol_0] + Phosphate [cytosol_0] + GSH [cytosol_0] + H+ [cytosol_0]. Reduced glutathione via ABC system (periplasm) (EC 7.4.2.i), encoded by Lelliottia_amnigena_S16_bc16__testmultiplegenomes.RAST.CDS.967 or (Lelliottia_amnigena_S16_bc16__testmultiplegenomes.RAST.CDS.966 or Lelliottia_amnigena_S16_bc16__testmultiplegenomes.RAST.CDS.965) or Lelliottia_amnigena_S16_bc16__testmultiplegenomes.RAST.CDS.969 or Lelliottia_amnigena_S16_bc16__testmultiplegenomes.RAST.CDS.968.
- H2O [cytosol_0] + ATP [cytosol_0] + Calomide [extracellular_0] → ADP [cytosol_0] + Phosphate [cytosol_0] + H+ [cytosol_0] + Calomide [cytosol_0]. Adenosylcobalamin transport via ABC system (periplasm) (EC 3.6.3.33), encoded by Lelliottia_amnigena_S16_bc16__testmultiplegenomes.RAST.CDS.517 or (Lelliottia_amnigena_S16_bc16__testmultiplegenomes.RAST.CDS.1610 or Lelliottia_amnigena_S16_bc16__testmultiplegenomes.RAST.CDS.1609) or (Lelliottia_amnigena_S16_bc16__testmultiplegenomes.RAST.CDS.493 or Lelliottia_amnigena_S16_bc16__testmultiplegenomes.RAST.CDS.494).
- H2O [cytosol_0] + ATP [cytosol_0] + Ala-Ala [extracellular_0] → ADP [cytosol_0] + Phosphate [cytosol_0] + H+ [cytosol_0] + Ala-Ala [cytosol_0]. D-alanyl-D-alanine (DalaDala) transport via ABC system (periplasm) (EC 3.6.3.23), encoded by Lelliottia_amnigena_S16_bc16__testmultiplegenomes.RAST.CDS.2174 or Lelliottia_amnigena_S16_bc16__testmultiplegenomes.RAST.CDS.2172 or Lelliottia_amnigena_S16_bc16__testmultiplegenomes.RAST.CDS.2176 or Lelliottia_amnigena_S16_bc16__testmultiplegenomes.RAST.CDS.2175 or Lelliottia_amnigena_S16_bc16__testmultiplegenomes.RAST.CDS.2173.
- H+ [extracellular_0] + 2 Cl- [cytosol_0] → H+ [cytosol_0] + 2 Cl- [extracellular_0]. Chlorideproton antiport, encoded by Lelliottia_amnigena_S16_bc16__testmultiplegenomes.RAST.CDS.1614 or Lelliottia_amnigena_S16_bc16__testmultiplegenomes.RAST.CDS.1613.
- H+ [extracellular_0] + 4-Hydroxybenzoate [cytosol_0] ⇌ H+ [cytosol_0] + 4-Hydroxybenzoate [extracellular_0]. Transport of 4 hydroxybenzoate, encoded by Lelliottia_amnigena_S16_bc16__testmultiplegenomes.RAST.CDS.2933 or Lelliottia_amnigena_S16_bc16__testmultiplegenomes.RAST.CDS.2934.
- H+ [extracellular_0] + Enterobactin [cytosol_0] ⇌ H+ [cytosol_0] + Enterobactin [extracellular_0]. enterochelin transport (secretion), encoded by Lelliottia_amnigena_S16_bc16__testmultiplegenomes.RAST.CDS.1227.
- H+ [extracellular_0] + BIOT [extracellular_0] ⇌ BIOT [cytosol_0] + H+ [cytosol_0]. Biotin uptake, encoded by unknown gene.
- Riboflavin [extracellular_0] + H+ [extracellular_0] ⇌ H+ [cytosol_0] + Riboflavin [cytosol_0]. riboflavin transport in via proton symport, encoded by unknown gene.
- H+ [extracellular_0] + Folate [extracellular_0] ⇌ H+ [cytosol_0] + Folate [cytosol_0]. folate transport via proton simport, encoded by unknown gene.
- Pyridoxal [extracellular_0] ⇌ Pyridoxal [cytosol_0]. Pyridoxal transport, encoded by unknown gene.
- S-Adenosyl-L-methionine [extracellular_0] + H+ [extracellular_0] ⇌ S-Adenosyl-L-methionine [cytosol_0] + H+ [cytosol_0]. S adenosylmethionine permease SAM3, encoded by unknown gene.
- H+ [extracellular_0] + L-Cysteine [extracellular_0] ⇌ L-Cysteine [cytosol_0] + H+ [cytosol_0]. L-cysteine reversible transport via proton symport, encoded by unknown gene.
- Niacin [extracellular_0] ⇌ Niacin [cytosol_0]. Nicotinate transport Plasma membrane, encoded by unknown gene.
- ATP [cytosol_0] + H2O [cytosol_0] + Heme [extracellular_0] ⇌ Phosphate [cytosol_0] + Heme [cytosol_0] + H+ [cytosol_0] + ADP [cytosol_0]. Heme transport via ABC system, encoded by unknown gene.
- H2O [cytosol_0] + ATP [cytosol_0] + Cu2+ [cytosol_0] → ADP [cytosol_0] + Phosphate [cytosol_0] + Cu2+ [extracellular_0] + H+ [cytosol_0]. Copper transporting ATPase (EC 3.6.3.-, 3.6.3.4, 3.A.3.-.-), encoded by Lelliottia_amnigena_S16_bc16__testmultiplegenomes.RAST.CDS.1365 or Lelliottia_amnigena_S16_bc16__testmultiplegenomes.RAST.CDS.2713.
- H2O [cytosol_0] + ATP [cytosol_0] + Cu2+ [extracellular_0] → ADP [cytosol_0] + Phosphate [cytosol_0] + Cu2+ [cytosol_0] + H+ [cytosol_0]. Copper transport via ABC system, encoded by Lelliottia_amnigena_S16_bc16__testmultiplegenomes.RAST.CDS.2713 or Lelliottia_amnigena_S16_bc16__testmultiplegenomes.RAST.CDS.1365.
- Succinate [extracellular_0] + H+ [extracellular_0] ⇌ Succinate [cytosol_0] + H+ [cytosol_0]. Transport of succinate extracellular (EC 2.A.56.-.-), encoded by (Lelliottia_amnigena_S16_bc16__testmultiplegenomes.RAST.CDS.2655 or Lelliottia_amnigena_S16_bc16__testmultiplegenomes.RAST.CDS.2654) or Lelliottia_amnigena_S16_bc16__testmultiplegenomes.RAST.CDS.1742 or Lelliottia_amnigena_S16_bc16__testmultiplegenomes.RAST.CDS.1184 or Lelliottia_amnigena_S16_bc16__testmultiplegenomes.RAST.CDS.4392 or Lelliottia_amnigena_S16_bc16__testmultiplegenomes.RAST.CDS.2710 or Lelliottia_amnigena_S16_bc16__testmultiplegenomes.RAST.CDS.2022.
- Succinate [cytosol_0] + Citrate [extracellular_0] ⇌ Succinate [extracellular_0] + Citrate [cytosol_0]. Citrate transport via succinate antiport (periplasm), encoded by Lelliottia_amnigena_S16_bc16__testmultiplegenomes.RAST.CDS.4303.
- Succinate [extracellular_0] + 3 H+ [extracellular_0] → Succinate [cytosol_0] + 3 H+ [cytosol_0]. Succintate transport via proton symport (3 H), encoded by Lelliottia_amnigena_S16_bc16__testmultiplegenomes.RAST.CDS.4392 or Lelliottia_amnigena_S16_bc16__testmultiplegenomes.RAST.CDS.2022.
- L-Proline [extracellular_0] + Na+ [extracellular_0] ⇌ L-Proline [cytosol_0] + Na+ [cytosol_0]. Na plus Proline L symporter, encoded by Lelliottia_amnigena_S16_bc16__testmultiplegenomes.RAST.CDS.748.
- L-Proline [cytosol_0] → L-Proline [extracellular_0]. L-proline transport via diffusion (extracellular to periplasm), encoded by Lelliottia_amnigena_S16_bc16__testmultiplegenomes.RAST.CDS.1747 or Lelliottia_amnigena_S16_bc16__testmultiplegenomes.RAST.CDS.2038.
- H2O [cytosol_0] + ATP [cytosol_0] + L-Proline [extracellular_0] → ADP [cytosol_0] + Phosphate [cytosol_0] + H+ [cytosol_0] + L-Proline [cytosol_0]. nonpolar amino acid transporting ATPase (EC 3.6.3.22), encoded by (Lelliottia_amnigena_S16_bc16__testmultiplegenomes.RAST.CDS.3514 or Lelliottia_amnigena_S16_bc16__testmultiplegenomes.RAST.CDS.3515) or Lelliottia_amnigena_S16_bc16__testmultiplegenomes.RAST.CDS.3513 or Lelliottia_amnigena_S16_bc16__testmultiplegenomes.RAST.CDS.3512.
- H+ [cytosol_0] + L-Proline [cytosol_0] → H+ [extracellular_0] + L-Proline [extracellular_0]. L-proline transport in via proton symport, encoded by (Lelliottia_amnigena_S16_bc16__testmultiplegenomes.RAST.CDS.2038 or Lelliottia_amnigena_S16_bc16__testmultiplegenomes.RAST.CDS.1747) or Lelliottia_amnigena_S16_bc16__testmultiplegenomes.RAST.CDS.1471.
- L-Glutamate [extracellular_0] + Na+ [extracellular_0] ⇌ L-Glutamate [cytosol_0] + Na+ [cytosol_0]. Na plus glutamate symport, encoded by Lelliottia_amnigena_S16_bc16__testmultiplegenomes.RAST.CDS.2677.
- L-Glutamate [cytosol_0] + H+ [cytosol_0] → L-Glutamate [extracellular_0] + H+ [extracellular_0]. GLUt2, encoded by Lelliottia_amnigena_S16_bc16__testmultiplegenomes.RAST.CDS.2075 or Lelliottia_amnigena_S16_bc16__testmultiplegenomes.RAST.CDS.2075.
- H2O [cytosol_0] + ATP [cytosol_0] + L-Glutamate [extracellular_0] → ADP [cytosol_0] + Phosphate [cytosol_0] + L-Glutamate [cytosol_0] + H+ [cytosol_0]. ATP phosphohydrolase polar amino acid importing (EC 3.6.3.21), encoded by Lelliottia_amnigena_S16_bc16__testmultiplegenomes.RAST.CDS.1149 or Lelliottia_amnigena_S16_bc16__testmultiplegenomes.RAST.CDS.1147 or Lelliottia_amnigena_S16_bc16__testmultiplegenomes.RAST.CDS.1148 or (Lelliottia_amnigena_S16_bc16__testmultiplegenomes.RAST.CDS.1146 or Lelliottia_amnigena_S16_bc16__testmultiplegenomes.RAST.CDS.1145).
- H2O [cytosol_0] + ATP [cytosol_0] + L-Leucine [extracellular_0] → ADP [cytosol_0] + Phosphate [cytosol_0] + H+ [cytosol_0] + L-Leucine [cytosol_0]. nonpolar amino acid transporting ATPase (EC 3.6.3.22), encoded by Lelliottia_amnigena_S16_bc16__testmultiplegenomes.RAST.CDS.2730 or Lelliottia_amnigena_S16_bc16__testmultiplegenomes.RAST.CDS.2731 or Lelliottia_amnigena_S16_bc16__testmultiplegenomes.RAST.CDS.2724 or (Lelliottia_amnigena_S16_bc16__testmultiplegenomes.RAST.CDS.4943 or Lelliottia_amnigena_S16_bc16__testmultiplegenomes.RAST.CDS.4956 or Lelliottia_amnigena_S16_bc16__testmultiplegenomes.RAST.CDS.4942 or Lelliottia_amnigena_S16_bc16__testmultiplegenomes.RAST.CDS.7) or Lelliottia_amnigena_S16_bc16__testmultiplegenomes.RAST.CDS.2728 or Lelliottia_amnigena_S16_bc16__testmultiplegenomes.RAST.CDS.2729 or Lelliottia_amnigena_S16_bc16__testmultiplegenomes.RAST.CDS.2732.
- H+ [extracellular_0] + L-Leucine [cytosol_0] ⇌ H+ [cytosol_0] + L-Leucine [extracellular_0]. L-leucine transport in via proton antiport (vacuolar), encoded by Lelliottia_amnigena_S16_bc16__testmultiplegenomes.RAST.CDS.2018.
- L-Leucine [extracellular_0] + H+ [extracellular_0] → H+ [cytosol_0] + L-Leucine [cytosol_0]. Branched chain amino acid:H+ symporter (Leucine), encoded by unknown gene.
- H2O [cytosol_0] + ATP [cytosol_0] + L-Methionine [extracellular_0] → ADP [cytosol_0] + Phosphate [cytosol_0] + L-Methionine [cytosol_0] + H+ [cytosol_0]. nonpolar amino acid transporting ATPase (EC 3.6.3.22), encoded by ((Lelliottia_amnigena_S16_bc16__testmultiplegenomes.RAST.CDS.448 or Lelliottia_amnigena_S16_bc16__testmultiplegenomes.RAST.CDS.1352 or Lelliottia_amnigena_S16_bc16__testmultiplegenomes.RAST.CDS.1566) and (Lelliottia_amnigena_S16_bc16__testmultiplegenomes.RAST.CDS.446 or Lelliottia_amnigena_S16_bc16__testmultiplegenomes.RAST.CDS.1354 or Lelliottia_amnigena_S16_bc16__testmultiplegenomes.RAST.CDS.447 or Lelliottia_amnigena_S16_bc16__testmultiplegenomes.RAST.CDS.1567)) or (Lelliottia_amnigena_S16_bc16__testmultiplegenomes.RAST.CDS.1353 or Lelliottia_amnigena_S16_bc16__testmultiplegenomes.RAST.CDS.1565 or Lelliottia_amnigena_S16_bc16__testmultiplegenomes.RAST.CDS.449).
- L-Methionine [cytosol_0] + H+ [extracellular_0] ⇌ L-Methionine [extracellular_0] + H+ [cytosol_0]. L-methionine transport out via proton antiport, encoded by Lelliottia_amnigena_S16_bc16__testmultiplegenomes.RAST.CDS.2018.
- H+ [extracellular_0] + L-Methionine [extracellular_0] → L-Methionine [cytosol_0] + H+ [cytosol_0]. L-methionine reversible transport via proton symport, encoded by unknown gene.
- H2O [cytosol_0] + ATP [cytosol_0] + Zn2+ [extracellular_0] → ADP [cytosol_0] + Phosphate [cytosol_0] + Zn2+ [cytosol_0] + H+ [cytosol_0]. zinc transport via ABC system (EC 3.A.1.15.-, 7.2.2.s), encoded by (Lelliottia_amnigena_S16_bc16__testmultiplegenomes.RAST.CDS.3491 or Lelliottia_amnigena_S16_bc16__testmultiplegenomes.RAST.CDS.4452) or (Lelliottia_amnigena_S16_bc16__testmultiplegenomes.RAST.CDS.3490 or Lelliottia_amnigena_S16_bc16__testmultiplegenomes.RAST.CDS.4450) or (Lelliottia_amnigena_S16_bc16__testmultiplegenomes.RAST.CDS.4451 or Lelliottia_amnigena_S16_bc16__testmultiplegenomes.RAST.CDS.3489).
- Zn2+ [cytosol_0] + H+ [extracellular_0] + K+ [extracellular_0] ⇌ Zn2+ [extracellular_0] + H+ [cytosol_0] + K+ [cytosol_0]. ZN2t4, encoded by Lelliottia_amnigena_S16_bc16__testmultiplegenomes.RAST.CDS.1072.
- H2O [cytosol_0] + ATP [cytosol_0] + Spermidine [extracellular_0] → ADP [cytosol_0] + Phosphate [cytosol_0] + H+ [cytosol_0] + Spermidine [cytosol_0]. spermidine transport via ABC system (EC 3.6.3.31), encoded by (Lelliottia_amnigena_S16_bc16__testmultiplegenomes.RAST.CDS.943 and Lelliottia_amnigena_S16_bc16__testmultiplegenomes.RAST.CDS.942 and Lelliottia_amnigena_S16_bc16__testmultiplegenomes.RAST.CDS.941) or Lelliottia_amnigena_S16_bc16__testmultiplegenomes.RAST.CDS.634 or Lelliottia_amnigena_S16_bc16__testmultiplegenomes.RAST.CDS.635 or Lelliottia_amnigena_S16_bc16__testmultiplegenomes.RAST.CDS.632 or Lelliottia_amnigena_S16_bc16__testmultiplegenomes.RAST.CDS.633.
- H+ [extracellular_0] + Spermidine [cytosol_0] ⇌ H+ [cytosol_0] + Spermidine [extracellular_0]. spermidine transport in via proton antiport, encoded by Lelliottia_amnigena_S16_bc16__testmultiplegenomes.RAST.CDS.183 or Lelliottia_amnigena_S16_bc16__testmultiplegenomes.RAST.CDS.182.
- PAN [extracellular_0] + Na+ [extracellular_0] ⇌ PAN [cytosol_0] + Na+ [cytosol_0]. Pantothenate sodium symporter (periplasm), encoded by Lelliottia_amnigena_S16_bc16__testmultiplegenomes.RAST.CDS.2914.
- PAN [cytosol_0] + H+ [cytosol_0] → H+ [extracellular_0] + PAN [extracellular_0]. Pantothenate reversible transport via proton symport, encoded by unknown gene.
- H2O [cytosol_0] + ATP [cytosol_0] + L-Lysine [extracellular_0] → ADP [cytosol_0] + Phosphate [cytosol_0] + L-Lysine [cytosol_0] + H+ [cytosol_0]. ATP phosphohydrolase polar amino acid importing (EC 3.6.3.21), encoded by (Lelliottia_amnigena_S16_bc16__testmultiplegenomes.RAST.CDS.3892 or Lelliottia_amnigena_S16_bc16__testmultiplegenomes.RAST.CDS.3891) or Lelliottia_amnigena_S16_bc16__testmultiplegenomes.RAST.CDS.3894 or Lelliottia_amnigena_S16_bc16__testmultiplegenomes.RAST.CDS.3893 or Lelliottia_amnigena_S16_bc16__testmultiplegenomes.RAST.CDS.3896 or Lelliottia_amnigena_S16_bc16__testmultiplegenomes.RAST.CDS.3895.
- L-Lysine [extracellular_0] + H+ [extracellular_0] ⇌ L-Lysine [cytosol_0] + H+ [cytosol_0]. L-lysine transport in via proton symport (periplasm), encoded by Lelliottia_amnigena_S16_bc16__testmultiplegenomes.RAST.CDS.4018.
- L-Lysine [cytosol_0] + H+ [extracellular_0] → L-Lysine [extracellular_0] + H+ [cytosol_0]. L lysine transport out via proton antiport reversible, encoded by Lelliottia_amnigena_S16_bc16__testmultiplegenomes.RAST.CDS.2027.
- H2O [cytosol_0] + ATP [cytosol_0] + Mg [extracellular_0] → ADP [cytosol_0] + Phosphate [cytosol_0] + H+ [cytosol_0] + Mg [cytosol_0]. Mg2 plus importing ATPase (EC 3.6.3.2, 7.2.2.m), encoded by unknown gene.
- Mg [cytosol_0] ⇌ Mg [extracellular_0]. magnesium transport in/out via permease (no H+) (EC 1.A.35.-.-), encoded by Lelliottia_amnigena_S16_bc16__testmultiplegenomes.RAST.CDS.2595.
- H2O [cytosol_0] + ATP [cytosol_0] + Co2+ [extracellular_0] → ADP [cytosol_0] + Phosphate [cytosol_0] + H+ [cytosol_0] + Co2+ [cytosol_0]. Cobalt-ABC transport, encoded by Lelliottia_amnigena_S16_bc16__testmultiplegenomes.RAST.CDS.3459 or Lelliottia_amnigena_S16_bc16__testmultiplegenomes.RAST.CDS.3458 or (Lelliottia_amnigena_S16_bc16__testmultiplegenomes.RAST.CDS.3461 or Lelliottia_amnigena_S16_bc16__testmultiplegenomes.RAST.CDS.3460).
- Co2+ [cytosol_0] ⇌ Co2+ [extracellular_0]. cobalt (Co+2) transport via diffusion (extracellular to periplasm), encoded by Lelliottia_amnigena_S16_bc16__testmultiplegenomes.RAST.CDS.2595.
- H2O [cytosol_0] + ATP [cytosol_0] + L-Isoleucine [extracellular_0] → ADP [cytosol_0] + Phosphate [cytosol_0] + H+ [cytosol_0] + L-Isoleucine [cytosol_0]. nonpolar amino acid transporting ATPase (EC 3.6.3.22), encoded by Lelliottia_amnigena_S16_bc16__testmultiplegenomes.RAST.CDS.2730 or Lelliottia_amnigena_S16_bc16__testmultiplegenomes.RAST.CDS.2731 or Lelliottia_amnigena_S16_bc16__testmultiplegenomes.RAST.CDS.2724 or Lelliottia_amnigena_S16_bc16__testmultiplegenomes.RAST.CDS.2729 or (Lelliottia_amnigena_S16_bc16__testmultiplegenomes.RAST.CDS.4943 or Lelliottia_amnigena_S16_bc16__testmultiplegenomes.RAST.CDS.7 or Lelliottia_amnigena_S16_bc16__testmultiplegenomes.RAST.CDS.4942 or Lelliottia_amnigena_S16_bc16__testmultiplegenomes.RAST.CDS.4956) or Lelliottia_amnigena_S16_bc16__testmultiplegenomes.RAST.CDS.2732.
- H+ [extracellular_0] + L-Isoleucine [cytosol_0] ⇌ H+ [cytosol_0] + L-Isoleucine [extracellular_0]. L-isoleucine transport in via proton antiport (vacuolar), encoded by Lelliottia_amnigena_S16_bc16__testmultiplegenomes.RAST.CDS.2018.
- L-Isoleucine [extracellular_0] + H+ [extracellular_0] → H+ [cytosol_0] + L-Isoleucine [cytosol_0]. Branched chain amino acid:H+ symporter (Isoleucine), encoded by unknown gene.
- H2O [cytosol_0] + ATP [cytosol_0] + L-Valine [extracellular_0] → ADP [cytosol_0] + Phosphate [cytosol_0] + H+ [cytosol_0] + L-Valine [cytosol_0]. nonpolar amino acid transporting ATPase (EC 3.6.3.22), encoded by Lelliottia_amnigena_S16_bc16__testmultiplegenomes.RAST.CDS.2730 or Lelliottia_amnigena_S16_bc16__testmultiplegenomes.RAST.CDS.2731 or Lelliottia_amnigena_S16_bc16__testmultiplegenomes.RAST.CDS.2724 or Lelliottia_amnigena_S16_bc16__testmultiplegenomes.RAST.CDS.2729 or (Lelliottia_amnigena_S16_bc16__testmultiplegenomes.RAST.CDS.4943 or Lelliottia_amnigena_S16_bc16__testmultiplegenomes.RAST.CDS.4942 or Lelliottia_amnigena_S16_bc16__testmultiplegenomes.RAST.CDS.4956 or Lelliottia_amnigena_S16_bc16__testmultiplegenomes.RAST.CDS.7) or Lelliottia_amnigena_S16_bc16__testmultiplegenomes.RAST.CDS.2732.
- H+ [extracellular_0] + L-Valine [cytosol_0] ⇌ H+ [cytosol_0] + L-Valine [extracellular_0]. L-valine:proton antiport, encoded by Lelliottia_amnigena_S16_bc16__testmultiplegenomes.RAST.CDS.2018.
- L-Valine [extracellular_0] + H+ [extracellular_0] → H+ [cytosol_0] + L-Valine [cytosol_0]. L-valine transport in via proton symport, encoded by unknown gene.

Subsystem: Transport